One subsystem of AGORA2 Paludibacter propionicigenes WB4, a genome-scale metabolic model of Paludibacter propionicigenes WB4, version 2.01: 10 reactions and 7 genes.
Reactions are grouped by the subsystem they have in other AGORA2 strains.

1. Erythrose 4-phosphate dehydrogenase, EC 1.2.1.72
   D-Erythrose 4-phosphate + H2O + NAD+ <=> 4-Phospho-D-erythronate + 2 H+ + NADH  (cytoplasm)
   Genes: PALPR_RS06890

2. Erythronate 4-phosphate (4per) dehydrogenase, EC 1.1.1.290
   4-Phospho-D-erythronate + NAD+ <=> H+ + NADH + 2-Oxo-3-hydroxy-4-phosphobutanoate  (cytoplasm)
   Genes: PALPR_RS02790

3. O-Phospho-4-hydroxy-L-threonine:2-oxoglutarate aminotransferase, EC 2.6.1.52
   L-glutamate + 2-Oxo-3-hydroxy-4-phosphobutanoate <=> 2-Oxoglutarate + O-Phospho-4-hydroxy-L-threonine  (cytoplasm)
   Genes: PALPR_RS08705

4. 4-Hydroxy-L-threonine synthase, EC 4.2.3.1
   H2O + O-Phospho-4-hydroxy-L-threonine => 4-Hydroxy-L-threonine + phosphate  (cytoplasm)
   Genes: PALPR_RS13705

5. NAD-dependent threonine 4-phosphate dehydrogenase, EC 1.1.1.262
   NAD+ + O-Phospho-4-hydroxy-L-threonine <=> 2-Amino-3-oxo-4-phosphonooxybutyrate + H+ + NADH  (cytoplasm)
   Genes: PALPR_RS07435

6. pyridoxine 5-phosphate synthase, EC 2.6.99.2
   3-Amino-2-oxopropyl phosphate + 1-deoxy-D-xylulose 5-phosphate => 2 H2O + H+ + Pyridoxine 5-phosphate + phosphate  (cytoplasm)
   Genes: PALPR_RS14255

7. Pyridoxine 5-Phosphate Oxidase, EC 1.4.3.5
   O2 + Pyridoxine 5-phosphate => Hydrogen peroxide + Pyridoxal 5-phosphate  (cytoplasm)
   Genes: PALPR_RS00485

8. pyridoxine 5-phosphate oxidase (anaerboic, EC 1.4.3.5
   NAD+ + Pyridoxine 5-phosphate => H+ + NADH + Pyridoxal 5-phosphate  (cytoplasm)

9. Pyridoxine biosynthesis glutamine amidotransferase, EC 2.4.2.-
   Glyceraldehyde 3-phosphate + L-glutamine + D-ribulose 5-phosphate(2-) => L-glutamate + 3 H2O + H+ + phosphate + Pyridoxal 5-phosphate  (cytoplasm)

10. Pyridoxamine 5-Phosphate Oxidase, EC 1.4.3.5
   H2O + O2 + Pyridoxamine 5-phosphate => Hydrogen peroxide + Ammonium + Pyridoxal 5-phosphate  (cytoplasm)
   Genes: PALPR_RS00485

Genes: PALPR_RS13705, PALPR_RS06890, PALPR_RS08705, PALPR_RS00485, PALPR_RS14255, PALPR_RS02790, PALPR_RS07435

Subsystem: Vitamin B6 metabolism